Organism: Corchorus capsularis

Inferred computationally, by protein orthology, from the curated rice pathway; names of forms and residue numbers follow that pathway's proteins.

Steps (the source gives no order):

Step 1. Formation of L-Gln from L-Glu in cytosol
Inputs: NH3 + ATP + L-Glu
Outputs: ADP + L-Gln + Pi
Location: cytosol
Catalysed by: glutamate-ammonia ligase, glutamine synthetase activity (EC 6.3.1.2)
Where:
  L-Glu = L-glutamate(1-)
  L-Gln = L-glutamine zwitterion
  glutamate-ammonia ligase = any of Homologues of glutamate-ammonia ligase, CCACVL1_31074
  Homologues of glutamate-ammonia ligase = any of CCACVL1_01942, CCACVL1_24387
Leads on, in another pathway, to: L-glutamine+2-oxaloglutarate+ 2 reduced ferredoxins->2 L-glutamate+2 oxidized ferredoxins; glutamate synthesis (NADH dependent) plastidic

Step 2. Formation of L-Gln from L-Glu in plastid
Inputs: ATP + L-Glu + NH3
Outputs: ADP + L-Gln + Pi
Location: plastid stroma
Catalysed by: CCACVL1_27426, glutamine synthetase activity (EC 6.3.1.2)
Leads on, in another pathway, to: Conversion of L-Gln to L-Glu catalyzed by NADH-GOGAT; Conversion of L-Gln to L-Glu catalyzed by Fd-GOGAT

Participating genes (4): CCACVL1_01942, CCACVL1_24387, CCACVL1_27426, CCACVL1_31074

Pathway: Glutamine biosynthesis I
Plant Reactome R-CCP-1119293; GO: L-glutamine biosynthetic process (GO:1901704)

Parent pathway: Amino acid biosynthesis